Organism: Mus musculus (translated from human by orthology)

Regulation collected from pathway and interaction resources:
1. Signalling regulators without a cited paper, each inhibits [this gene product]: Cblb, Hrc, Ptpn6 [KEGG]
2. Signalling regulators without a cited paper, each activates [this gene product]: Cd247, Fcer1g, Fyn, Lck, Slk, Synm, Tyrobp [KEGG]; E2f1, Tfdp1, Tfdp2 [Wang]
3. Esrra (Steroid hormone receptor ERR1) induces transcription of [this gene product] [ExTRI, GEREDB, NTNU.Curated; PMID 15878968, 21513704, 24038886]
4. Gata6 (Transcription factor GATA-6) induces transcription of [this gene product] [ExTRI, TRRUST, DoRothEA confidence D; PMID 15388788, 19497978]
5. Hnf4a (Hepatocyte nuclear factor 4-alpha) induces transcription of [this gene product] [ARACNe-GTEx, DoRothEA-A, ExTRI, HTRI, HTRIdb, IntAct, PAZAR, TFe, DoRothEA confidence A; PMID 17595319, 17687072]
6. Sf1 (Splicing factor 1) induces transcription of [this gene product] [TRRUST; PMID 15388788, 15878968]
7. Gata1 (Erythroid transcription factor) induces transcription of [this gene product] [ENCODE-distal, TRRUST; PMID 22865859]
8. Gata2 (Endothelial transcription factor GATA-2) induces transcription of [this gene product] [ENCODE-distal, TRRUST; PMID 22865859]
9. Med1 (Mediator of RNA polymerase II transcription subunit 1) induces transcription of [this gene product] [TRRUST; PMID 19497978]
10. Ppara (Peroxisome proliferator-activated receptor alpha) induces transcription of [this gene product] [TRRUST, DoRothEA confidence D; PMID 20110263]
11. Binding partners, no direction known: Sult1b1 [HuRI, IntAct; PMID 25416956, 32296183]; [this gene product] [HINT, HPRD; PMID 10854859, 11172807]

Target: Sult2a3
Identifier: D3Z1W5